Organism: Halopseudomonas salegens. Proteins placed by automatic annotation (unreviewed entries).

Sub-pathway: D-ribose 5-phosphate from D-ribulose 5-phosphate (non-oxidative stage)
Step 1 of 1: ribose-5-phosphate isomerase (EC 5.3.1.6). Genes: rpiA (SAMN05216210_2727, A0A1H2H2H0)
  aldehydo-D-ribose 5-phosphate = D-ribulose 5-phosphate [RHEA:14657]

Sub-pathway: D-glyceraldehyde 3-phosphate and beta-D-fructose 6-phosphate from D-ribose 5-phosphate and D-xylulose 5-phosphate (non-oxidative stage)
Step 2 of 3: transaldolase (EC 2.2.1.2). Genes: tal (SAMN05216210_1803, A0A1H2FU11)
  D-sedoheptulose 7-phosphate + D-glyceraldehyde 3-phosphate = D-erythrose 4-phosphate + beta-D-fructose 6-phosphate [RHEA:17053]

Sub-pathway: D-ribulose 5-phosphate from D-glucose 6-phosphate (oxidative stage)
Step 1 of 3: glucose-6-phosphate dehydrogenase (NADP(+)) (EC 1.1.1.49); glucose-6-phosphate dehydrogenase [NAD(P)(+)] (EC 1.1.1.363). Genes: zwf (SAMN05216210_0332, A0A1H2E4X3), zwf (SAMN05216210_3227, A0A1H2HQG3)
  D-glucose 6-phosphate + NADP(+) = 6-phospho-D-glucono-1,5-lactone + NADPH + H(+) [RHEA:15841]
Step 2 of 3: 6-phosphogluconolactonase (EC 3.1.1.31). Genes: pgl (SAMN05216210_0331, A0A1H2E4C4), pgl (SAMN05216210_0769, A0A1H2EJW8)
  6-phospho-D-glucono-1,5-lactone + H2O = 6-phospho-D-gluconate + H(+) [RHEA:12556]

Pathway: pentose phosphate pathway (carbohydrate degradation) in Halopseudomonas salegens.
